Esyt1
Organism: Mus musculus (translated from human by orthology)
Identifier: Q3U7R1
Protein name: Extended synaptotagmin-1

Regulation collected from pathway and interaction resources:
Foxp3 (Forkhead box protein P3) regulates transcription of Esyt1 [HTRIdb; PMID 20554955]
Phosphorylation at Ser314 by Cdk5 [PhosphoSite]
Binding partners, no direction known: Esyt3 [HINT, IntAct; PMID 23791178, 27065097]; Ywhaz [HINT, SPIKE; PMID 15161933, 35271311]